Gut microbiome atlas model msp_1399: Reactions with no subsystem (part 1 of 2)
Organism: unclassified Clostridiales 6 (metagenomic species pangenome msp_1399)
291 reactions.

reaction | equation | compartment | EC | gene rule | PMID
NADH:hydrogen-peroxide oxidoreductase | NADH + H2O2 + H+ -> 2 H2O + NAD | cytosol | 1.11.1.1 | - | -
ATP:polyphosphate phosphotransferase | ADP + H+ + Triphosphate -> ATP + PPi | cytosol | 2.7.4.1 | - | -
S-Adenosyl-L-homocysteine aminohydrolase | NH3 + S-Inosyl-L-homocysteine -> H2O + S-Adenosyl-homocysteine + H+ | cytosol | 3.5.4.28 | - | -
uroporphyrinogen methyltransferase | 2 S-Adenosyl-L-methionine + UroporphyrinogenIII <-> 2 S-Adenosyl-homocysteine + 4 H+ + Sirohydrochlorin | cytosol | 2.1.1.107 | - | -
S-adenosyl-L-methionine:dTDP-3-amino-3,4,6-trideoxy-D-glucoseN-methyltransferase (dTDP-D-desosamine-forming) | 2 S-Adenosyl-L-methionine + dTDP-3-amino-3,4,6-trideoxy-D-glucose <-> 2 S-Adenosyl-homocysteine + dTDP-alpha-D-desosamine | cytosol | 2.1.1.- | - | -
sirohydrochlorin ferrochelatase | Fe2+ + Sirohydrochlorin <-> 2 H+ + Siroheme | cytosol | - | - | -
Biomass_Bacteria | 54.613 H2O + 59.98 ATP + 0.001787 NAD + 4.5e-05 NADH + 0.000335 NADPH + 0.000112 NADP + 0.000168 CoA + 0.01128 NH3 + 0.000223 FAD + 0.000223 Pyridoxal phosphate + 0.000223 S-Adenosyl-L-methionine + 0.000279 Acetyl-CoA + 0.2557 L-Glutamate + 0.000223 Heme + 0.003008 Mn2+ + 0.5953 Glycine + 0.003008 Zn2+ + 0.4991 L-Alanine + 0.2091 GTP + 0.3334 L-Lysine + 0.2342 L-Aspartate + 0.000223 GSH + 0.00376 Sulfate + 0.2874 L-Arginine + 0.1298 CTP + 0.2557 L-Glutamine + 0.2097 L-Serine + 0.000223 TPP + 0.003008 Cu2+ + 0.1493 L-Methionine + 0.1401 UTP + 0.004512 Ca2+ + 0.05523 L-Tryptophan + 0.18 L-Phenylalanine + 0.134 L-Tyrosine + 3.1e-05 Malonyl-CoA + 9.8e-05 Succinyl-CoA + 0.08899 L-Cysteine + 0.000223 Tetrahydrofolate + 0.004512 Cl- + 0.4378 L-Leucine + 0.02481 dATP + 0.03327 Putrescine + 0.0921 L-Histidine + 0.000223 5-10-Methylenetetrahydrofolate + 0.2148 L-Proline + 0.2342 L-Asparagine + 0.003008 Co2+ + 0.4119 L-Valine + 0.2465 L-Threonine + 0.000223 10-Formyltetrahydrofolate + 0.000223 Chorismate + 0.000223 Riboflavin + 0.02561 dGTP + 0.007519 Mg + 0.006744 Spermidine + 0.2823 L-Isoleucine + 0.000223 5-Methyltetrahydrofolate + 0.02561 dCTP + 0.02481 TTP + 0.000223 Siroheme + 5.5e-05 Bactoprenyl diphosphate + 0.006767 Fe2+ + 0.006767 fe3 + 0.001345 two linked disacharide tripeptide murein units (uncrosslinked, middle of chain) + 0.000605 two disacharide linked murein units, tripeptide crosslinked tetrapeptide (A2pm->D-ala) (middle of chain) + 0.005381 two linked disacharide tetrapeptide murein units (uncrosslinked, middle of chain) + 0.005448 two disacharide linked murein units, tetrapeptide corsslinked tetrapeptide (A2pm->D-ala) (middle of chain) + 0.000673 three disacharide linked murein units (tetrapeptide crosslinked tetrapeptide (A2pm->D-ala) & tetrapeptide corsslinked tetrapeptide (A2pm->D-ala)) (middle of chain) -> 59.81 ADP + 58.8062 Phosphate + 0.7498 PPi + 59.81 H+ + Biomass | cytosol | - | - | -
Acetamide amidohydrolase | H2O + Acetamide -> NH3 + Acetate | cytosol | 3.5.1.4 | - | -
(E)-Glutaconate CoA-transferase | Acetyl-CoA + Glutaconic acid <-> Acetate + Glutaconyl-1-CoA | cytosol | 2.8.3.12 | - | -
Acetate:citrate-(pro-3S)-lyase(thiol-form) ligase (AMP-forming) | ATP + Acetate + H+ + Citrate (pro-3S)-lyase (thiol form) <-> PPi + AMP + Citrate (pro-3S)-lyase (acetyl form) | cytosol | 6.2.1.22 | - | -
ATP:D-fructose 6-phosphotransferase | ATP + D-Fructose -> ADP + D-fructose-6-phosphate | cytosol | 2.7.1.1, 2.7.1.4 | - | -
Pyrophosphate:D-fructose-6-phosphate 1-phosphotransferase | PPi + D-fructose-6-phosphate -> Phosphate + H+ + D-fructose-1,6-bisphosphate | cytosol | 2.7.1.90 | - | -
CTP:D-fructose-6-phosphate 1-phosphotransferase | CTP + D-fructose-6-phosphate -> CDP + D-fructose-1,6-bisphosphate | cytosol | 2.7.1.11 | - | -
CTP:pyruvate O2-phosphotransferase | Phosphoenolpyruvate + CDP -> Pyruvate + CTP | cytosol | 2.7.1.40 | - | -
Cystathionine L-homocysteine-lyase (deaminating) | H2O + Cystathionine <-> NH3 + Pyruvate + Homocysteine | cytosol | 4.4.1.8 | - | -
2-Acetolactate pyruvate-lyase (carboxylating) | TPP + ALCTT <-> Pyruvate + 2-Hydroxyethyl-ThPP | cytosol | 2.2.1.6 | - | -
rxn05938 | CoA + Pyruvate + Oxidizedferredoxin -> CO2 + Acetyl-CoA + H+ + Reducedferredoxin | cytosol | 1.2.7.1 | - | -
Acetyl-CoA:maltose O-acetyltransferase | Acetyl-CoA + Maltose -> CoA + Acetyl-maltose | cytosol | 2.3.1.79 | - | -
Acetyl-CoA:kanamycin-B N6'-acetyltransferase | Acetyl-CoA + Bekanamycin -> CoA + H+ + N6'-Acetylkanamycin-B | cytosol | 2.3.1.82 | - | -
Acetyl-CoA:chloramphenicol O3-acetyltransferase | Acetyl-CoA + Chloramphenicol -> CoA + Chloramphenicol 3-acetate | cytosol | 2.3.1.28 | - | -
Acetyl-CoA:carbon-dioxide ligase (ADP-forming) | Acetyl-CoA + Carboxybiotin-carboxyl-carrier protein -> Malonyl-CoA + Holo-[carboxylase] | cytosol | 6.4.1.2 | - | -
D-glucose O-acetyltransferase | Acetyl-CoA + D-Glucose -> CoA + 6-Acetyl-D-glucose | cytosol | 2.3.1.79 | - | -
L-Glutamate:ferredoxin oxidoreductase (transaminating) | 2 L-Glutamate + Oxidizedferredoxin <-> 2-Oxoglutarate + L-Glutamine + 2 H+ + Reducedferredoxin | cytosol | 1.4.7.1 | - | -
4-Hydroxy-L-glutamate:2-oxoglutarate aminotransferase | 2-Oxoglutarate + 4-Hydroxy-L-glutamate <-> L-Glutamate + 4-Hydroxy-2-oxoglutarate | cytosol | 2.6.1.23, 2.6.1.1 | - | -
(5-Glutamyl)-peptide:amino-acid 5-glutamyltransferase | L-Glutamate + H+ + L-3-Cyanoalanine -> H2O + CO2 + gamma-Glutamyl-3-aminopropiononitrile | cytosol | 2.3.2.2 | - | -
(5-Glutamyl)-peptide:amino-acid 5-glutamyltransferase | H2O + R-S-Glutathione <-> L-Glutamate + R-S-Alanylglycine | cytosol | 2.3.2.2 | - | -
D-Lysine:2-oxoglutarate aminotransferase | 2-Oxoglutarate + D-Lysine <-> L-Glutamate + 2-Oxo-6-aminocaproate | cytosol | 2.6.1.21 | - | -
2-oxoglutarate synthase (rev) | CO2 + H+ + Succinyl-CoA + Reducedferredoxin <-> CoA + 2-Oxoglutarate + Oxidizedferredoxin | cytosol | 1.2.7.3 | - | -
rxn11732 | NADH + 2-Oxoglutarate + H+ -> NAD + 2-Hydroxyglutarate | cytosol | 1.1.1.95 | - | -
Reduced ferredoxin:H+ oxidoreductase | 2 Oxidizedferredoxin + H2 -> 2 H+ + 2 Reducedferredoxin | cytosol | 1.12.7.2 | - | -
2-oxobutanoate:ferredoxin 2-oxidoreductase (CoA-propionylating) | CoA + 2-Oxobutyrate + Oxidizedferredoxin <-> CO2 + H+ + Propionyl-CoA + Reducedferredoxin | cytosol | 1.2.7.1, 1.2.7.2 | - | -
3-(indol-3-yl)pyruvate:ferredoxin oxidoreductase | CO2 + H+ + S-2-(Indol-3-yl)acetyl-CoA + Reducedferredoxin -> CoA + Indolepyruvate + Oxidizedferredoxin | cytosol | 1.2.7.8 | - | -
Ferredoxin:NAD oxidoreductase | NADH + Oxidizedferredoxin -> NAD + H+ + Reducedferredoxin | cytosol | 1.18.1.3 | - | -
Phosphoenolpyruvate:protein-L-histidine N-pros-phosphotransferase | Pyruvate + H+ + Protein N-pros-phosphohistidine -> Phosphoenolpyruvate + Protein histidine | cytosol | 2.7.3.9 | - | -
UTP:pyruvate O2-phosphotransferase | UDP + Phosphoenolpyruvate -> Pyruvate + UTP | cytosol | 2.7.1.40 | - | -
PDH2 | CoA + Pyruvate + FMN + H+ -> CO2 + Acetyl-CoA + FMNH2 | cytosol | 1.2.7.1 | - | -
TMDSf | 5-10-Methylenetetrahydrofolate + dUMP + FMNH2 <-> FMN + Tetrahydrofolate + dTMP | cytosol | 2.1.1.45 | - | -
Hypothetical enzyme | H2O + Pyruvate + Glyceraldehyde3-phosphate -> Phosphate + CO2 + 1-Deoxy-D-xylulose | cytosol | - | - | -
thiazole synthesis from xylulose | L-Tyrosine + L-Cysteine + 1-Deoxy-D-xylulose -> H2O + CO2 + NH3 + Pyruvate + 2 H+ + 4-Methyl-5--2-hydroxyethyl-thiazole + 4-Hydroxy-benzylalcohol | cytosol | - | - | -
rxn90004 | Pyruvate + dCTP <-> Phosphoenolpyruvate + dCDP | cytosol | 2.7.1.40 | - | -
ITP:pyruvate O2-phosphotransferase | Phosphoenolpyruvate + IDP -> Pyruvate + ITP | cytosol | 2.7.1.40 | - | -
rxn90005 | Pyruvate + TTP <-> Phosphoenolpyruvate + dTDP | cytosol | 2.7.1.40 | - | -
ITP:D-fructose-6-phosphate 1-phosphotransferase | ITP + D-fructose-6-phosphate -> IDP + D-fructose-1,6-bisphosphate | cytosol | 2.7.1.11 | - | -
adentylate kinase (ITP) | AMP + ITP <-> ADP + IDP | cytosol | 2.7.4.3 | - | -
ITP:Sedoheptulose 7-phosphate 1-phosphotransferase | ITP + Sedoheptulose7-phosphate -> IDP + Sedoheptulose 1,7-bisphosphate | cytosol | 2.7.1.11 | - | -
4-hydroxy-benzyl-alcohol dehydrogenase | NAD + 4-Hydroxy-benzylalcohol <-> NADH + H+ + p-Hydroxybenzaldehyde | cytosol | - | - | -
UTP:D-fructose-6-phosphate 1-phosphotransferase | UTP + D-fructose-6-phosphate -> UDP + D-fructose-1,6-bisphosphate | cytosol | 2.7.1.11 | - | -
UTP:Sedoheptulose 7-phosphate 1-phosphotransferase | UTP + Sedoheptulose7-phosphate -> UDP + Sedoheptulose 1,7-bisphosphate | cytosol | 2.7.1.11 | - | -
UDP-N-acetylglucosamine diphosphorylase | UTP + N-Acetyl-D-glucosamine1-phosphate <-> PPi + UDP-N-acetyl-D-galactosamine | cytosol | 2.7.7.23 | - | -
UDP-N-acetyl-D-galactosamine pyrophosphohydrolase (periplasm) | H2O + UDP-N-acetyl-D-galactosamine -> UMP + N-Acetyl-D-galactosamine 1-phosphate | cytosol | 3.6.1.45 | - | -
UDPMurAc(oyl-L-Ala-D-gamma-Glu-L-Lys-D-Ala-D-Ala):undecaprenyl- | Undecaprenylphosphate + UDP-N-acetylmuramoyl-L-alanyl-D-glutamyl-L-lysyl-D-alanyl-D-alanine <-> UMP + N-acetylmuramoyl-L-alanyl-D-glutamyl-L-lysyl-D-alanyl-D-alanine-diphosphoundecaprenol | cytosol | 2.7.8.13 | - | -
UDP-N-acetylglucosamine-N-acetylmuramyl-(pentapeptide)pyrophosphoryl-undecaprenol N-acetylglucosamine transferase | UDP-N-acetylglucosamine + N-acetylmuramoyl-L-alanyl-D-glutamyl-L-lysyl-D-alanyl-D-alanine-diphosphoundecaprenol <-> UDP + Undecaprenyl-diphospho-N-acetylmuramoyl-(N-acetylglucosamine)-L-alanyl-D-glutamyl-L-lysyl-D-alanyl-D-alanine | cytosol | 2.4.1.227 | - | -
Undecaprenyl-diphospho-N-acetylmuramoyl-(N-acetylglucosamine)- | ATP + NH3 + Undecaprenyl-diphospho-N-acetylmuramoyl-(N-acetylglucosamine)-L-alanyl-D-glutamyl-L-lysyl-D-alanyl-D-alanine -> ADP + Phosphate + H+ + Undecaprenyl-diphospho-N-acetylmuramoyl-(N-acetylglucosamine)-L-alanyl-D-glutaminyl-L-lysyl-D-alanyl-D-alanine | cytosol | 6.3.1.2 | - | -
(S)-2-Aceto-2-hydroxybutanoate pyruvate-lyase (carboxylating) | 2-Oxobutyrate + 2-Hydroxyethyl-ThPP -> TPP + 2-Aceto-2-hydroxybutanoate | cytosol | 2.2.1.6 | - | -
D-xylulose-5-phosphate:thiamin diphosphate | TPP + D-Xylulose5-phosphate <-> Glyceraldehyde3-phosphate + 2-(1,2-Dihydroxyethyl)-TPP | cytosol | 2.2.1.1, 2.2.1.3 | - | -
D-Sedoheptulose-7-phosphate:thiamin diphosphate | TPP + Sedoheptulose7-phosphate <-> ribose-5-phosphate + 2-(1,2-Dihydroxyethyl)-TPP | cytosol | 2.2.1.1 | - | -
L-Serine hydro-lyase (adding homocysteine) | L-Serine + Homocysteine -> H2O + Cystathionine | cytosol | 4.2.1.22 | - | -
CTP:Sedoheptulose 7-phosphate 1-phosphotransferase | CTP + Sedoheptulose7-phosphate -> CDP + Sedoheptulose 1,7-bisphosphate | cytosol | 2.7.1.11 | - | -
ribonucleoside-triphosphate reductase (CTP) (flavodoxin) | CTP + flavodoxin (reduced) <-> H2O + dCTP + flavodoxin (oxidized) | cytosol | - | - | -
flavodoxin reductase (NADPH) | NADPH + H+ + flavodoxin (oxidized) <-> NADP + flavodoxin (reduced) | cytosol | 1.18.1.2 | - | -
ribonucleoside-triphosphate reductase (ATP) (flavodoxin) | ATP + flavodoxin (reduced) <-> H2O + dATP + flavodoxin (oxidized) | cytosol | - | - | -
rxn90003 | H+ + dATP + 3-Phosphoglycerate <-> dADP + 1,3-Bisphospho-D-glycerate | cytosol | 2.7.2.3 | - | -
rxn90002 | H+ + 3-Phosphoglycerate + dGTP <-> 1,3-Bisphospho-D-glycerate + dGDP | cytosol | 2.7.2.3 | - | -
mevalonate kinase (ctp) | CTP + Mevalonic acid -> CDP + 5-phosphomevalonate | cytosol | 2.7.1.36 | - | -
phosphopantothenate-cysteine ligase | CTP + L-Cysteine + 4-phosphopantothenate -> Phosphate + H+ + CDP + (R)-4'-Phosphopantothenoyl-L-cysteine | cytosol | 6.3.2.5 | - | -
D-Glucose-6-phosphate ketol-isomerase | D-glucose-6-phosphate <-> D-fructose-6-phosphate | cytosol | 5.3.1.9 | - | -
Glycerophosphodiester glycerophosphohydrolase | H2O + Glycerophosphodiester -> Alcohol + Glycerol-3-phosphate | cytosol | 3.1.4.46 | - | -
G3POA_BS | Glycerol-3-phosphate + 0.1 Palmitoyl-CoA + 0.03 strcoa + 0.03 Myristoyl-CoA + 0.07 fa11coa + 0.17 fa12coa + 0.01 fa1coa + 0.2 fa3coa + 0.34 fa4coa + 0.05 fa6coa <-> CoA + 0.01 1ag3p_BS | cytosol | 2.3.1.15 | - | -
glycerol-3-phosphate O-acyltransferase | Glycerol-3-phosphate + 0.1 Palmitoyl-CoA + 0.03 strcoa + 0.03 Myristoyl-CoA + 0.07 Iso-C17:0 CoA + 0.17 Anteiso-C17:0 CoA + 0.01 Iso-C14:0 CoA + 0.2 Iso-C15:0 CoA + 0.34 Anteiso-C15:0 CoA + 0.05 Iso-C16:0 CoA <-> CoA + 0.01 1ag3p_BS | cytosol | 2.3.1.15 | - | -
glycerol-3-phosphate acyltransferase (C12:0) | Glycerol-3-phosphate + Dodecanoyl-ACP -> ACP + 1-dodecanoyl-sn-glycerol 3-phosphate | cytosol | 2.3.1.15 | - | -
tetradecanoyl-ACP:[acyl-carrier-protein] transferase | CoA + Myristoyl-ACP <-> Myristoyl-CoA + ACP | cytosol | 2.3.1.1 | - | -
myristoyl-glycerol-3-phosphate O-acyltransferase | Glycerol-3-phosphate + Myristoyl-CoA -> CoA + 1-tetradecanoyl-sn-glycerol 3-phosphate | cytosol | 2.3.1.15 | - | -
1-tetradecanoyl-sn-glycerol 3-phosphate O-acyltransferase (n-C14:0) | Myristoyl-ACP + 1-tetradecanoyl-sn-glycerol 3-phosphate -> ACP + 1,2-ditetradecanoyl-sn-glycerol 3-phosphate | cytosol | 2.3.1.51 | - | -
1-tetradec-7-enoyl-sn-glycerol 3-phosphate O-acyltransferase (n-C14:1) | Tetradecenoyl-ACP + 1-tetradec-7-enoyl-sn-glycerol 3-phosphate <-> ACP + 1,2-ditetradec-7-enoyl-sn-glycerol 3-phosphate | cytosol | 2.3.1.51 | - | -
1-octadec-7-enoyl-sn-glycerol 3-phosphate O-acyltransferase (n-C18:1) | Octadecenoyl-ACP + 1-octadec-11-enoyl-sn-glycerol 3-phosphate <-> ACP + 1,2-dioctadec-11-enoyl-sn-glycerol 3-phosphate | cytosol | 2.3.1.51 | - | -
glycerol-3-phosphate acyltransferase (C14:1) | Glycerol-3-phosphate + Tetradecenoyl-ACP <-> ACP + 1-tetradec-7-enoyl-sn-glycerol 3-phosphate | cytosol | 2.3.1.15 | - | -
glycerol-3-phosphate acyltransferase (C18:1) | Glycerol-3-phosphate + Octadecenoyl-ACP <-> ACP + 1-octadec-11-enoyl-sn-glycerol 3-phosphate | cytosol | 2.3.1.15 | - | -
myristoyl-1-acylglycerol-3-phosphate O-acyltransferase | Myristoyl-CoA + 1-tetradecanoyl-sn-glycerol 3-phosphate -> CoA + 1,2-ditetradecanoyl-sn-glycerol 3-phosphate | cytosol | 2.3.1.51 | - | -
1-tetradecanoyl-sn-glycerol 3-phosphate O-acyltransferase (n-C12:0) | Dodecanoyl-ACP + 1-dodecanoyl-sn-glycerol 3-phosphate -> ACP + 1,2-didodecanoyl-sn-glycerol 3-phosphate | cytosol | 2.3.1.51 | - | -
glycerol-3-phosphate acyltransferase (C14:0) | Glycerol-3-phosphate + Myristoyl-ACP -> ACP + 1-tetradecanoyl-sn-glycerol 3-phosphate | cytosol | 2.3.1.15 | - | -
glycerol-3-phosphate acyltransferase (C16:0) | Glycerol-3-phosphate + Palmitoyl-ACP -> ACP + 1-hexadecanoyl-sn-glycerol 3-phosphate | cytosol | 2.3.1.15 | - | -
1-hexadecanoyl-sn-glycerol 3-phosphate O-acyltransferase (n-C16:0) | Palmitoyl-ACP + 1-hexadecanoyl-sn-glycerol 3-phosphate -> ACP + 1,2-dihexadecanoyl-sn-glycerol 3-phosphate | cytosol | 2.3.1.51 | - | -
palmitoyl-1-acylglycerol-3-phosphate O-acyltransferase | Palmitoyl-CoA + 1-hexadecanoyl-sn-glycerol 3-phosphate -> CoA + 1,2-dihexadecanoyl-sn-glycerol 3-phosphate | cytosol | 2.3.1.51 | - | -
glycerol-3-phosphate acyltransferase (C16:1) | Glycerol-3-phosphate + Hexadecenoyl-ACP -> ACP + 1-hexadec-9-enoyl-sn-glycerol 3-phosphate | cytosol | 2.3.1.15 | - | -
1-hexadec-7-enoyl-sn-glycerol 3-phosphate O-acyltransferase (n-C16:1) | Hexadecenoyl-ACP + 1-hexadec-9-enoyl-sn-glycerol 3-phosphate -> ACP + 1,2-dihexadec-9-enoyl-sn-glycerol 3-phosphate | cytosol | 2.3.1.51 | - | -
glycerol-3-phosphate acyltransferase (C18:0) | Glycerol-3-phosphate + Octadecanoyl-ACP -> ACP + 1-octadecanoyl-sn-glycerol 3-phosphate | cytosol | 2.3.1.15 | - | -
1-octadecanoyl-sn-glycerol 3-phosphate O-acyltransferase (n-C18:0) | Octadecanoyl-ACP + 1-octadecanoyl-sn-glycerol 3-phosphate -> ACP + 1,2-dioctadecanoyl-sn-glycerol 3-phosphate | cytosol | 2.3.1.51 | - | -
stearoyl-1-acylglycerol-3-phosphate O-acyltransferase | strcoa + 1-octadecanoyl-sn-glycerol 3-phosphate -> CoA + 1,2-dioctadecanoyl-sn-glycerol 3-phosphate | cytosol | 2.3.1.51 | - | -
Phosphatidylglycerol synthase (n-C12:0) | Glycerol-3-phosphate + CDP-1,2-didodecanoylglycerol <-> CMP + Phosphatidylglycerophosphate didodecanoyl | cytosol | 2.7.8.5 | - | -
Phosphatidylglycerol synthase (n-C14:0) | Glycerol-3-phosphate + CDP-1,2-ditetradecanoylglycerol <-> CMP + Phosphatidylglycerophosphate ditetradecanoyl | cytosol | 2.7.8.5 | - | -
Phosphatidylglycerol synthase (n-C14:1) | Glycerol-3-phosphate + CDP-1,2-ditetradec-7-enoylglycerol <-> CMP + Phosphatidylglycerophosphate ditetradec-7-enoyl | cytosol | 2.7.8.5 | - | -
Phosphatidylglycerol synthase (n-C16:0) | Glycerol-3-phosphate + CDP-1,2-dihexadecanoylglycerol -> CMP + Phosphatidylglycerophosphate dihexadecanoyl | cytosol | 2.7.8.5 | - | -
Phosphatidylglycerol synthase (n-C16:1) | Glycerol-3-phosphate + CDP-1,2-dihexadec-9-enoylglycerol <-> CMP + Phosphatidylglycerophosphate dihexadec-9-enoyl | cytosol | 2.7.8.5 | - | -
Phosphatidylglycerol synthase (n-C18:0) | Glycerol-3-phosphate + CDP-1,2-dioctadecanoylglycerol <-> CMP + Phosphatidylglycerophosphate dioctadecanoyl | cytosol | 2.7.8.5 | - | -
Phosphatidylglycerol synthase (n-C18:1) | Glycerol-3-phosphate + CDP-1,2-dioctadec-11-enoylglycerol <-> CMP + Phosphatidylglycerophosphate dioctadec-11-enoyl | cytosol | 2.7.8.5 | - | -
palmitoyl-glycerol-3-phosphate O-acyltransferase | Glycerol-3-phosphate + Palmitoyl-CoA -> CoA + 1-hexadecanoyl-sn-glycerol 3-phosphate | cytosol | 2.3.1.15 | - | -
isoheptadecanoyl-glycerol-3-phosphate O-acyltransferase | Glycerol-3-phosphate + fa11coa -> CoA + 1-isoheptadecanoyl-sn-glycerol 3-phosphate | cytosol | 2.3.1.15 | - | -
isoheptadecanoyl-1-acylglycerol-3-phosphate O-acyltransferase | fa11coa + 1-isoheptadecanoyl-sn-glycerol 3-phosphate -> CoA + 1,2-diisoheptadecanoyl-sn-glycerol 3-phosphate | cytosol | 2.3.1.51 | - | -
anteisoheptadecanoyl-glycerol-3-phosphate O-acyltransferase | Glycerol-3-phosphate + fa12coa -> CoA + 1-anteisoheptadecanoyl-sn-glycerol 3-phosphate | cytosol | 2.3.1.15 | - | -
anteisoheptadecanoyl-1-acylglycerol-3-phosphate O-acyltransferase | fa12coa + 1-anteisoheptadecanoyl-sn-glycerol 3-phosphate -> CoA + 1,2-dianteisoheptadecanoyl-sn-glycerol 3-phosphate | cytosol | 2.3.1.51 | - | -
isotetradecanoyl-glycerol-3-phosphate O-acyltransferase | Glycerol-3-phosphate + fa1coa -> CoA + 1-isotetradecanoyl-sn-glycerol 3-phosphate | cytosol | 2.3.1.15 | - | -
isotetradecanoyl-1-acylglycerol-3-phosphate O-acyltransferase | fa1coa + 1-isotetradecanoyl-sn-glycerol 3-phosphate -> CoA + 1,2-diisotetradecanoyl-sn-glycerol 3-phosphate | cytosol | 2.3.1.51 | - | -
isopentadecanoyl-glycerol-3-phosphate O-acyltransferase | Glycerol-3-phosphate + fa3coa -> CoA + 1-isopentadecanoyl-sn-glycerol 3-phosphate | cytosol | 2.3.1.15 | - | -
isopentadecanoyl-1-acylglycerol-3-phosphate O-acyltransferase | fa3coa + 1-isopentadecanoyl-sn-glycerol 3-phosphate -> CoA + 1,2-diisopentadecanoyl-sn-glycerol 3-phosphate | cytosol | 2.3.1.51 | - | -
anteisopentadecanoyl-glycerol-3-phosphate O-acyltransferase | Glycerol-3-phosphate + fa4coa -> CoA + 1-anteisopentadecanoyl-sn-glycerol 3-phosphate | cytosol | 2.3.1.15 | - | -
anteisopentadecanoyl-1-acylglycerol-3-phosphate O-acyltransferase | fa4coa + 1-anteisopentadecanoyl-sn-glycerol 3-phosphate -> CoA + 1,2-dianteisopentadecanoyl-sn-glycerol 3-phosphate | cytosol | 2.3.1.51 | - | -
isohexadecanoyl-glycerol-3-phosphate O-acyltransferase | Glycerol-3-phosphate + fa6coa -> CoA + 1-isohexadecanoyl-sn-glycerol 3-phosphate | cytosol | 2.3.1.15 | - | -
isohexadecanoyl-1-acylglycerol-3-phosphate O-acyltransferase | fa6coa + 1-isohexadecanoyl-sn-glycerol 3-phosphate -> CoA + 1,2-diisohexadecanoyl-sn-glycerol 3-phosphate | cytosol | 2.3.1.51 | - | -
isoheptadecanoyl-CDPdiacylglycerol:sn-glycerol-3-phosphate 3-phosphatidyltransferase | Glycerol-3-phosphate + CDP-1,2-diisoheptadecanoylglycerol -> CMP + Diisoheptadecanoylphosphatidylglycerophosphate | cytosol | 2.7.8.5 | - | -
anteisoheptadecanoyl-CDPdiacylglycerol:sn-glycerol-3-phosphate 3-phosphatidyltransferase | Glycerol-3-phosphate + CDP-1,2-dianteisoheptadecanoylglycerol -> CMP + Dianteisoheptadecanoylphosphatidylglycerophosphate | cytosol | 2.7.8.5 | - | -
isotetradecanoyl-CDPdiacylglycerol:sn-glycerol-3-phosphate 3-phosphatidyltransferase | Glycerol-3-phosphate + CDP-1,2-diisotetradecanoylglycerol -> CMP + Diisotetradecanoylphosphatidylglycerophosphate | cytosol | 2.7.8.5 | - | -
isopentadecanoyl-CDPdiacylglycerol:sn-glycerol-3-phosphate 3-phosphatidyltransferase | Glycerol-3-phosphate + CDP-1,2-diisopentadecanoylglycerol -> CMP + Diisopentadecanoylphosphatidylglycerophosphate | cytosol | 2.7.8.5 | - | -
anteisopentadecanoyl-CDPdiacylglycerol:sn-glycerol-3-phosphate 3-phosphatidyltransferase | Glycerol-3-phosphate + CDP-1,2-dianteisopentadecanoylglycerol -> CMP + Dianteisopentadecanoylphosphatidylglycerophosphate | cytosol | 2.7.8.5 | - | -
isohexadecanoyl-CDPdiacylglycerol:sn-glycerol-3-phosphate 3-phosphatidyltransferase | Glycerol-3-phosphate + CDP-1,2-diisohexadecanoylglycerol -> CMP + Diisohexadecanoylphosphatidylglycerophosphate | cytosol | 2.7.8.5 | - | -
Glycerone phosphate phosphohydrolase (alkaline optimum) | H2O + Glycerone-phosphate -> Phosphate + H+ + Glycerone | cytosol | 3.1.3.1 | - | -
Dethiobiotin:sulfur sulfurtransferase | 2 S + Dethiobiotin -> BIOT + H2S | cytosol | 2.8.1.6 | - | -
Biotin:apo-[acetyl-CoA:carbondioxide ligase (ADP-forming)] ligase | ATP + H+ + BIOT + Apo-[acetyl-CoA carboxylase] -> PPi + AMP + Holo-[acetyl-CoA carboxylase] | cytosol | 6.3.4.15 | - | -
sn-Glycero-3-phospho-1-inositol glycerophosphohydrolase | H2O + sn-glycero-3-Phospho-1-inositol -> Glycerol-3-phosphate + L-Inositol | cytosol | 3.1.4.44, 3.1.4.46 | - | -
5-Methyltetrahyfrofolate:(acceptor) oxidoreductase | 5-10-Methylenetetrahydrofolate + FADH2 <-> FAD + 5-Methyltetrahydrofolate | cytosol | 1.5.1.20, 1.7.99.5 | - | -
S-(5-deoxy-D-ribos-5-yl)-L-homocysteine homocysteine-lyase | H2O + S-Ribosylhomocysteine -> D-Ribose + Homocysteine | cytosol | 4.4.1.21 | - | -
citrate hydro-lyase | Citrate <-> Isocitrate | cytosol | 4.2.1.3 | - | -
Lactose 6-phosphate galactohydrolase | H2O + Lactose-6-phosphate -> Phosphate + H+ + LACT | cytosol | 3.2.1.23 | - | -
Lactose galactohydrolase | H2O + LACT -> D-Glucose + Galactose | cytosol | 3.2.1.108, 3.2.1.23 | - | -
Amylomaltase (maltohexaose) | Maltose + Maltohexaose <-> D-Glucose + Maltoheptaose | cytosol | 2.4.1.25 | - | -
Glucokinase | ATP + D-Glucose -> ADP + beta-D-Glucose 6-phosphate | cytosol | 2.7.1.2 | - | -
beta-glucosidase (methyl-alpha-D-glucoside) | H2O + alpha-Methyl-D-glucoside <-> D-Glucose + Methanol | cytosol | 3.2.1.21 | - | -
beta-glucosidase | H2O + beta-Methylglucoside <-> D-Glucose + Methanol | cytosol | 3.2.1.21 | - | -
aldose-1-epimerase | beta D-Galactose <-> Galactose | cytosol | 5.1.3.3 | - | -
butanoate:NAD+ delta2-oxidoreductase | NADH + H+ + 2-Butenoate -> NAD + Butyrate | cytosol | 1.3.1.31 | - | -
NTP phosphohydrolase | H2O + NTP -> Phosphate + H+ + NDP | cytosol | 3.6.1.15 | - | -
Shikimate:NADP+ 5-oxidoreductase | NADPH + H+ + 5-Dehydroshikimate -> NADP + Shikimate | cytosol | 1.1.1.25 | - | -
D-O-Phosphoserine phosphohydrolase | H2O + D-O-Phosphoserine -> Phosphate + H+ + D-Serine | cytosol | 3.1.3.3 | - | -
2-Propyn-1-al:NAD+ oxidoreductase | H2O + NAD + 2-Propyn-1-al -> NADH + 2 H+ + Propynoate | cytosol | 1.2.1.3 | - | -
2-Acetolactate methylmutase | 2-Oxo-3-hydroxyisovalerate -> ALCTT | cytosol | 5.4.99.3, 1.1.1.86 | - | -
3'-Ribonucleotide phosphohydrolase | H2O + 3'-Ribonucleotide -> Phosphate + H+ + Ribonucleoside | cytosol | 3.1.3.6 | - | -
Nucleoside-2',3'-cyclic-phosphate 3'-nucleotidohydrolase | H2O + 2',3'-Cyclic nucleotide -> Nucleoside 3'-phosphate | cytosol | 3.1.4.16 | - | -
Galactosylglycerol galactohydrolase | H2O + Galactosylglycerol -> Glycerol + Galactose | cytosol | 3.2.1.23 | - | -